Upstream protein: FGF4
Organism: Homo sapiens
Modification: phosphorylation
Evidence: text mining, prediction, high-throughput screens or automatic expansion of pathway diagrams; not curated as such by hand; the effect may be indirect
Protein name: Fibroblast growth factor 4

Proteins and sites reported downstream:
EPHA2: Ser897 [REACH, Sparser; PMID 32170114]
FGFR1: Tyr463 [Reactome]; Tyr583 [Reactome]; Tyr585 [Reactome]; Tyr653 [Reactome]; Tyr654 [Reactome]; Tyr730 [Reactome]; Tyr766 [Reactome]; Tyr776 [Reactome]